Proline degradation in Sinimarinibacterium NLF-5-8

Genome GCF_010092425.1 (Gammaproteobacteria); 1 of 2 orthologous groups present.

- AdhE, Succinate-semialdehyde dehydrogenase (COG1012; EC 1.2.1.16): GT972_RS02815 (WP_162077241.1, 476 aa), GT972_RS06260 (WP_162077838.1, 480 aa), GT972_RS06265 (WP_162077839.1, 498 aa), GT972_RS08385 (WP_162078196.1, 544 aa), GT972_RS09190 (WP_162078332.1, 464 aa), GT972_RS13720 (WP_162079110.1, 506 aa), GT972_RS14260 (WP_162079208.1, 500 aa), GT972_RS14860 (WP_162079316.1, 503 aa)
  (1) succinate semialdehyde + NADP(+) + H2O = succinate + NADPH + 2 H(+). (2) succinate semialdehyde + NAD(+) + H2O = succinate + NADH + 2 H(+)
Not found in this genome: PutA (COG0506)
